Organism: Shewanella mangrovi. Proteins placed by automatic annotation (unreviewed entries).

Sub-pathway: 5-phospho-alpha-D-ribose 1-diphosphate from D-ribose 5-phosphate (route I)
Step 1 of 1: ribose-phosphate diphosphokinase (EC 2.7.6.1). Genes: prs (HR45_16450, A0A094JB21)
  D-ribose 5-phosphate + ATP = 5-phospho-alpha-D-ribose 1-diphosphate + AMP + H(+) [RHEA:15609]

Not placed at a step:
Member: phosphopentomutase (EC 5.4.2.7). Genes: deoB (HR45_13130, A0A094JG23)
  2-deoxy-alpha-D-ribose 1-phosphate = 2-deoxy-D-ribose 5-phosphate [RHEA:27658]
  alpha-D-ribose 1-phosphate = D-ribose 5-phosphate [RHEA:18793]

Pathway: 5-phospho-alpha-D-ribose 1-diphosphate biosynthesis (metabolic intermediate biosynthesis) in Shewanella mangrovi.
